MapMan bin: Phytohormone action > signalling peptides > NCRP (non-cysteine-rich-peptide) category > CIF-peptide activity
Species: Manihot esculenta
Database: MapMan bin assignment (MapMan store resource 540)
Identifier: 11.10.1.4
Parent bin: Phytohormone action > signalling peptides > NCRP (non-cysteine-rich-peptide) category
Child terms with annotated genes: Phytohormone action > signalling peptides > NCRP (non-cysteine-rich-peptide) category > CIF-peptide activity > TWS-precursor polypeptide (TWS1) (1); Phytohormone action > signalling peptides > NCRP (non-cysteine-rich-peptide) category > CIF-peptide activity > CIF-precursor polypeptide (3); Phytohormone action > signalling peptides > NCRP (non-cysteine-rich-peptide) category > CIF-peptide activity > CIF/TWS1-peptide receptor (GSO) (2)

Phytohormone action > signalling peptides > NCRP (non-cysteine-rich-peptide) category > CIF-peptide activity > TWS-precursor polypeptide (TWS1) (1):
LOC110606387

Phytohormone action > signalling peptides > NCRP (non-cysteine-rich-peptide) category > CIF-peptide activity > CIF-precursor polypeptide (3):
manes.05g152400, LOC110625520, manes.18g017900

Phytohormone action > signalling peptides > NCRP (non-cysteine-rich-peptide) category > CIF-peptide activity > CIF/TWS1-peptide receptor (GSO) (2):
- LOC110611036 (LRR receptor-like serine/threonine-protein kinase GSO1)
- LOC110616956 (LRR receptor-like serine/threonine-protein kinase GSO1)
